DUMP biosynthesis in Fulvimarina pelagi HTCC2506

Class: Pyrimidine metabolism. Proteins placed by automatic annotation (unreviewed entries).

Sub-pathway: dUMP from dCTP (dUTP route)
Step 2 of 2: dUTP diphosphatase (EC 3.6.1.23). Genes: dut (FP2506_08791, Q0G5Y8)
  dUTP + H2O = dUMP + diphosphate + H(+) [RHEA:10248]
